spermidine biosynthesis I

Organism: Salvia miltiorrhiza Bunge
Source: RedsageCyc enzyme list, placed on PMN pathways by enzyme name (computationally predicted pathway/genome database)

Reaction steps:
1. S-adenosyl-L-methionine + H+ => S-adenosyl 3-(methylsulfanyl)propylamine + CO2 (EC 4.1.1.50; SAMDECARB-RXN)
   enzyme: S-adenosylmethionine decarboxylase, encoded by SMIL_00001518, SMIL_00027512, SMIL_00027513, SMIL_00001775, SMIL_00016988, SMIL_00019059, SMIL_00013672, SMIL_00014152
2. putrescine + S-adenosyl 3-(methylsulfanyl)propylamine => H+ + spermidine + S-methyl-5'-thioadenosine (EC 2.5.1.16; SPERMIDINESYN-RXN)
   enzyme: spermidine synthase, encoded by SMIL_00018394

Genes (9): SMIL_00001518, SMIL_00027512, SMIL_00027513, SMIL_00001775, SMIL_00016988, SMIL_00019059, SMIL_00013672, SMIL_00014152, SMIL_00018394

Identifier: BSUBPOLYAMSYN-PWY
Synonyms: arginine degradation to spermidine; spermidine biosynthesis
Pathway class: Spermidine Biosynthesis
Part of: L-methionine salvage cycle I (bacteria and plants); superpathway of polyamine biosynthesis II; superpathway of polyamine biosynthesis
Linked pathways: putrescine -> putrescine biosynthesis I -> putrescine biosynthesis III; S-adenosyl-L-methionine -> S-adenosyl-L-methionine biosynthesis
Evidence in the reference record: experimental

Summary (from the reference record of this pathway):
General Information: The polyamines (the most common of which are putrescine, spermidine and spermine) are a group of positively charged organic polycations that are involved in many biological processes, including binding to nucleic acids, stabilizing membranes, and stimulating several enzymes. In plants, polyamines have been involved in senescence and morphogenesis [PMID 11537482]. Their specific molecular functions in vivo are however not yet fully understood. putrescine and spermidine are found in all life forms, and spermine is found mostly in eukaryotes. spermidine is formed by the addition of a propylamine moiety to putrescine, catalyzed by an aminopropyltransferase termed spermidine synthase. The propylamine group is transferred from S-adenosyl 3-(methylthio)propylamine, which is produced by the action of the pyruvoyl-containing enzyme adenosylmethionine decarboxylase. The other product of the aminopropyltransferase reaction is S-methyl-5'-thioadenosine (MTA), which is recycled back to L-methionine.
